MapMan bin: Redox homeostasis > enzymatic reactive oxygen scavenging > superoxide dismutase activities
Species: Solanum lycopersicum
Database: MapMan bin assignment (PLAZA 5.0)
Identifier: 10.2.1
Parent bin: Redox homeostasis > enzymatic reactive oxygen scavenging
Child terms with annotated genes: Redox homeostasis > enzymatic reactive oxygen scavenging > superoxide dismutase activities > iron superoxide dismutase (FSD) (3); Redox homeostasis > enzymatic reactive oxygen scavenging > superoxide dismutase activities > manganese superoxide dismutase (MSD) (1); Redox homeostasis > enzymatic reactive oxygen scavenging > superoxide dismutase activities > copper/zinc superoxide dismutase (CSD) (3); Redox homeostasis > enzymatic reactive oxygen scavenging > superoxide dismutase activities > copper chaperone (CCS) (1)

Redox homeostasis > enzymatic reactive oxygen scavenging > superoxide dismutase activities > iron superoxide dismutase (FSD) (3):
FESOD LOC101248277 LOC101256231

Redox homeostasis > enzymatic reactive oxygen scavenging > superoxide dismutase activities > manganese superoxide dismutase (MSD) (1):
LOC101256386

Redox homeostasis > enzymatic reactive oxygen scavenging > superoxide dismutase activities > copper/zinc superoxide dismutase (CSD) (3):
LOC101264296, SODCC.1, SODCP.2

Redox homeostasis > enzymatic reactive oxygen scavenging > superoxide dismutase activities > copper chaperone (CCS) (1):
- CCS (copper chaperone for superoxide dismutase)
